Organism: Humulus lupulus
Source: HopCyc enzyme list, placed on PMN pathways by enzyme name (computationally predicted pathway/genome database)

Steps:
1. baicalin + H2O => baicalein + D-glucopyranuronate (EC 3.2.1.167)
   no enzyme is linked to this step in the database
2. baicalein + hydrogen peroxide => 6,7-dehydrobaicalein + 2 H2O (EC 1.11.1.7)
   enzyme: baicalein peroxidase, encoded by 007234F.G8

Genes (1): 007234F.G8

Pathway name: baicalein degradation (hydrogen peroxide detoxification)

Identifier: PWY-7214
Pathway class: Phenylpropanoid Derivative Degradation; Reactive Oxygen Species Degradation
Linked pathways: baicalin -> baicalein metabolism
Expected taxonomic range: Viridiplantae
Expected taxonomic range: Viridiplantae
References: PMID 12232215, 2152793, 20870416, 8593473, 10858442, 9575222, 10473572, 2643477

Summary (from the reference record of this pathway):
The degradation of baicalein, a main flavone found in the genus Scutellaria, is part of a novel and rapid detoxification process of hydrogen peroxide generated in oxidative bursts. Oxidative bursts are caused by mechanical damage or pathogen attacks and constitute a first response in plant defense [PMID 12232215]. Reactive oxygen species (ROS) are known to inhibit spore germination of fungal pathogens and are generally recognized for lowering pathogen viability. However, if not maintained at a non-lethal level hydrogen peroxide may cause irreparable oxidative damage to its host. Except for the hypersensitive response, which causes the death of host cells and creates a barrier against pathogens [PMID 2152793], plants need to keep a low level of ROS through the enzymatic action of peroxidases and catalases [PMID 20870416]. The first step in the pathway is the deglucuronidation of baicalin to baicalein catalyzed by the baicalin β-D-glucuronidase (baicalinase) (see baicalein metabolism), [PMID 8593473], [PMID 10858442]. This reaction produces baicalein which is an potent antifungal and antiviral agent. In addition baicalein is, besides luteolin, also the only substrate for anionic cell-wall associated peroxidases which catalyze its oxidation to 6,7-dehydrobaicalein. Three baicalein specific peroxidases have been cloned and characterized to date [PMID 9575222] [PMID 10473572]. Peroxidase 1 is special in a sense that, upon stress, it not only acts as an enzyme but also as an structural protein that covalently cross-links with lignincellulose and in doing so reinforces the stability of the cell wall. In the presence of hydrogen peroxide peroxidase 1 becomes insoluble, hence, acts like defense-related structural proteins (extensins and proline-rich proteins) [PMID 2643477]. This reaction is catalyzed by peroxidase itself and efficiently consummates hydrogen peroxide. The other two baicalein specific peroxidases (peroxidase 2 and 3) remain soluble upon stress, hence act not as structural proteins but also efficiently detoxify hydrogen peroxide. The pathway is activated in a short time after exposure to stress. It was proposed that the constitutive presence of the peroxidases and the substrates, i.e. baicalein allow for such a rapid response as the peroxidases are not up-regulated under stress [PMID 10473572].
